One subsystem of EMBL GEMs Gimesia maris DSM 8797, a genome-scale metabolic model of Gimesia maris DSM 8797: 3 reactions and 2 genes.
The model file names no subsystems; reactions are grouped by the subsystem or pathway that their identifiers have in BiGG, VMH, KEGG or MetaCyc, so a group may be only a fragment of its pathway.

- Farnesyl diphosphate + 7 Isopentenyl diphosphate → 7 Diphosphate + All trans Decaprenyl diphosphate in the cytosol. Decaprenyl synthase (EC 2.5.1.91), encoded by uppS [WP_002646988_1].
- Isopentenyl diphosphate + All trans Decaprenyl diphosphate → Diphosphate + Undecaprenyl diphosphate in the cytosol. Undecaprenyl-diphosphate synthase, encoded by uppS [WP_002646988_1].
- 2-C-methyl-D-erythritol 2,4-cyclodiphosphate + H+ → 1-hydroxy-2-methyl-2-(E)-butenyl 4-diphosphate + H2O in the cytosol. 2C-methyl-D-erythritol 2,4 cyclodiphosphate dehydratase, encoded by ispG [WP_044238582_1].

Subsystem: Polyprenyl Metabolism